EMBL GEMs Patulibacter medicamentivorans I11: Energy Metabolism
Organism: Patulibacter medicamentivorans I11
4 reactions and 4 genes.
The model file names no subsystems; reactions are grouped by the subsystem or pathway that their identifiers have in BiGG, VMH, KEGG or MetaCyc, so a group may be only a fragment of its pathway.

- 2 Fe3+ [extracellular space] + Ubiquinol [cytosol] => 2 Fe2+ [extracellular space] + 2 H+ [extracellular space] + Ubiquinone [cytosol]. Quinon:iron(III) oxidoreductase, no gene assigned.
- 3 H+ [cytosol] + NADH [cytosol] + Ubiquinone [cytosol] => NAD+ [cytosol] + 2 H+ [extracellular space] + Ubiquinol [cytosol]. NADH dehydrogenase, encoded by WP_007570532.1.
- 2 H2 + NADP+ + Ferredoxin (oxidized form 4:2) <=> 3 H+ + NADPH + Ferredoxin (reduced form 4:2) in the cytosol. Ferredoxin NADPH linked hydrogenase, no gene assigned.
- FADH2 + 2 NAD+ + Ferredoxin (reduced form 4:2) <=> FAD + 2 NADH + Ferredoxin (oxidized form 4:2) in the cytosol. NAD:FAD oxidoreductase, encoded by (WP_007573275.1 and WP_007573276.1) or (WP_007573275.1 and WP_081488241.1).

Genes: WP_007573275.1, WP_007573276.1, WP_081488241.1, WP_007570532.1